A KEGG organism pathway
Organism: Pyramidobacter piscolens (Prokaryotes > Bacteria > Synergistota > Pyramidobacter)
Derived from the reference map by orthology, which does not show that the pathway is active here.

Reactions
  O-Phospho-4-hydroxy-L-threonine => 4-Hydroxy-L-threonine. O-Phospho-4-hydroxy-L-threonine + H2O <=> 4-Hydroxy-L-threonine + Orthophosphate (R05086, EC 4.2.3.1). Catalysed by threonine synthase: thrC (CE91St28_01250), CE91St28_04170, CE91St28_08090.
  Pyridoxal => Pyridoxal phosphate. ATP + Pyridoxal <=> ADP + Pyridoxal phosphate (R00174, EC 2.7.1.35). Catalysed by pyridoxine kinase: CE91St28_05780.
  Pyridoxine => Pyridoxine phosphate. ATP + Pyridoxine <=> ADP + Pyridoxine phosphate (R01909, EC 2.7.1.35). Catalysed by pyridoxine kinase: CE91St28_05780.
  Pyridoxamine => Pyridoxamine phosphate. ATP + Pyridoxamine <=> ADP + Pyridoxamine phosphate (R02493, EC 2.7.1.35). Catalysed by pyridoxine kinase: CE91St28_05780.

The pathway described above: Vitamin B6 metabolism - Pyramidobacter piscolens
KEGG pathway ppio00750
Class: Metabolism > Metabolism of cofactors and vitamins
